Pathway: Polyketide sugar unit biosynthesis - Butyricimonas faecihominis
KEGG pathway bfh00523
Organism: Butyricimonas faecihominis (Prokaryotes > Bacteria > Bacteroidota > Butyricimonas)
The steps and any description are KEGG's general ones. This genome's genes are matched to them by orthology.
Class: Metabolism > Metabolism of terpenoids and polyketides

dTDP-L-Rha biosynthesis, Glc-1P => dTDP-L-Rha (module M00793, complete in this genome)
Step 1: D-Glucose 1-phosphate => dTDP-glucose. dTTP + D-Glucose 1-phosphate <=> Diphosphate + dTDP-glucose (R02328, EC 2.7.7.24). Catalysed by glucose-1-phosphate thymidylyltransferase: rfbA (F1611_03145).
Step 2: dTDP-glucose => dTDP-4-oxo-6-deoxy-D-glucose. dTDP-glucose <=> dTDP-4-oxo-6-deoxy-D-glucose + H2O (R06513, EC 4.2.1.46). Catalysed by dTDP-glucose 4,6-dehydratase: rfbB (F1611_03155).
Step 3: dTDP-4-oxo-6-deoxy-D-glucose <=> dTDP-4-dehydro-beta-L-rhamnose (R06514, EC 5.1.3.13). Catalysed by dTDP-4-dehydrorhamnose 3,5-epimerase: rfbC (F1611_03160).
Step 4: dTDP-4-dehydro-beta-L-rhamnose => dTDP-L-rhamnose. dTDP-L-rhamnose + NADP+ <=> dTDP-4-dehydro-beta-L-rhamnose + NADPH + H+ (R02777, EC 1.1.1.133). Catalysed by dTDP-4-dehydrorhamnose reductase: rfbD (F1611_03170).

Modules complete in this genome
* dTDP-L-Rha biosynthesis, Glc-1P => dTDP-L-Rha (M00793)
